Organism: Zoysia japonica ssp. nagirizaki
Source: MapMan bin assignment (PLAZA 5.0)

Phosphoribosyldiphosphate 5-amidotransferase (2):
Zjn_sc00034.1.g05590.1.sm.mk, Zjn_sc00025.1.g02780.1.am.mk

Adenylosuccinate synthase (3):
Zjn_sc00013.1.g10270.1.am.mkhc, Zjn_sc00014.1.g10170.1.sm.mkhc, Zjn_sc00014.1.g01050.1.sm.mk

Glycinamide synthetase (1):
Zjn_sc00024.1.g01560.1.am.mkhc

Formylglycinamidine synthase (2):
Zjn_sc00013.1.g02250.1.sm.mk, Zjn_sc00014.1.g02090.1.cf.mkhc

Aminoimidazole synthase (2):
Zjn_sc00016.1.g02820.1.am.mkhc, Zjn_sc00024.1.g02830.1.sm.mkhc

Aminoimidazole carboxylase (2):
Zjn_sc00043.1.g03315.1.br, Zjn_sc00043.1.g03320.1.sm.mkhc

N-succinyl 5-aminoimidazole-4-carboxamide synthase (1):
Zjn_sc00018.1.g03050.1.sm.mkhc

Adenylosuccinate lyase (1):
Zjn_sc00002.1.g03660.1.am.mkhc

Bifunctional 5-aminoimidazole-4-carboxamide transformylase and IMP cyclohydrolase (2):
Zjn_sc00023.1.g03030.1.sm.mkhc, Zjn_sc00142.1.g00680.1.sm.mk

MapMan bin: Nucleotide metabolism > purines > ribonucleotide (RN) anabolism
Identifier: 6.1.1
Parent bin: Nucleotide metabolism > purines
Child terms with annotated genes: Nucleotide metabolism > purines > ribonucleotide (RN) anabolism > phosphoribosyldiphosphate 5-amidotransferase (2); Nucleotide metabolism > purines > ribonucleotide (RN) anabolism > adenylosuccinate synthase (3); Nucleotide metabolism > purines > ribonucleotide (RN) anabolism > glycinamide RN synthetase (GARS) (1); Nucleotide metabolism > purines > ribonucleotide (RN) anabolism > formylglycinamidine RN synthase (2); Nucleotide metabolism > purines > ribonucleotide (RN) anabolism > aminoimidazole RN synthase (2); Nucleotide metabolism > purines > ribonucleotide (RN) anabolism > aminoimidazole RN carboxylase (2); Nucleotide metabolism > purines > ribonucleotide (RN) anabolism > N-succinyl 5-aminoimidazole-4-carboxamide RN synthase (1); Nucleotide metabolism > purines > ribonucleotide (RN) anabolism > adenylosuccinate lyase (1); Nucleotide metabolism > purines > ribonucleotide (RN) anabolism > bifunctional 5-aminoimidazole-4-carboxamide RN transformylase and IMP cyclohydrolase (2)
